MapMan bin: Protein translocation > endoplasmic reticulum > co-translational insertion system > accessory component TPR7
Species: Durio zibethinus
Database: MapMan bin assignment (PLAZA 5.0)
Identifier: 23.3.1.6
Parent bin: Protein translocation > endoplasmic reticulum > co-translational insertion system

Genes assigned to this bin (2):
- Duzib168G0387
- Duzib170G1022
